A KEGG organism pathway
Organism: Macrosteles quadrilineatus (aster leafhopper) (Eukaryotes > Animals > Insects > other Insecta)
Genes are placed on KEGG's reference pathway by orthology. The organism may not use every step.

Reactions
* Lactosylceramide => Globotriaosylceramide. UDP-D-galactose + Lactosylceramide <=> UDP + Globotriaosylceramide (R05960, EC 2.4.1.228). Catalysed by lactosylceramide 4-alpha-galactosyltransferase: 128992328, 128993014, 128993375, 128993566, 128999231.
* Globoside => Globotriaosylceramide. H2O + Globoside <=> N-Acetyl-D-galactosamine + Globotriaosylceramide (R05963, EC 3.2.1.52). Catalysed by hexosaminidase: 128982929, 128986714, 128987409, Hexo2 (129003323).
* Forssman antigen => Globoside. H2O + Forssman antigen <=> N-Acetyl-D-galactosamine + Globoside (R05966, EC 3.2.1.49). Catalysed by alpha-N-acetylgalactosaminidase: 128985577.
* Globoside => IV4-alpha-Gal-Gb4Cer. UDP-D-galactose + Globoside <=> UDP + IV4-alpha-Gal-Gb4Cer (R11376, EC 2.4.1.228). Catalysed by lactosylceramide 4-alpha-galactosyltransferase: 128992328, 128993014, 128993375, 128993566, 128999231.
* NORint => NOR2 antigen. UDP-D-galactose + NORint <=> UDP + NOR2 antigen (R11377, EC 2.4.1.228). Catalysed by lactosylceramide 4-alpha-galactosyltransferase: 128992328, 128993014, 128993375, 128993566, 128999231.

The pathway described above: Glycosphingolipid biosynthesis - globo and isoglobo series - Macrosteles quadrilineatus (aster leafhopper)
KEGG pathway mqu00603
Class: Metabolism > Glycan biosynthesis and metabolism
